Protein homeostasis > protein quality control > ER Quality Control (ERQC) machinery > calnexin/calreticulin chaperone system > CNX-CRT cycle > lectin chaperone (CRT)
Brassica oleracea, MapMan bin assignment (PLAZA 5.0)

Identifier: 19.1.1.1.1.2
Parent bin: Protein homeostasis > protein quality control > ER Quality Control (ERQC) machinery > calnexin/calreticulin chaperone system > CNX-CRT cycle

Genes assigned to this bin (6):
- BolC9t55324H
- BolC1t03486H
- BolC8t48893H
- BolC5t29481H
- BolC8t48830H
- BolC8t52530H
